Organism: Lotus japonicus
Source: MapMan bin assignment (PLAZA 5.0)

S-adenosyl methionine decarboxylase (6):
Lj1g0019318, Lj2g0017656, Lj4g0009301, Lj4g0024008, Lj6g0011598, Lj6g0024309

Synthase (2):
Lj2g0000085, Lj4g0001598

Spermine synthase (1):
Lj1g0001257

Thermospermine synthase (3):
Lj1g0010256, Lj5g0016747, Lj5g0025896

MapMan bin: Polyamine metabolism > spermidine biosynthesis
Identifier: 8.2
Parent bin: Polyamine metabolism
Child terms with annotated genes: Polyamine metabolism > spermidine biosynthesis > S-adenosyl methionine decarboxylase (6); Polyamine metabolism > spermidine biosynthesis > spermidine synthase (2); Polyamine metabolism > spermidine biosynthesis > spermine synthase (1); Polyamine metabolism > spermidine biosynthesis > thermospermine synthase (3)
